# C5-Branched dibasic acid metabolism - Arabidopsis lyrata (lyrate rockcress)
KEGG pathway aly00660
Organism: Arabidopsis lyrata (lyrate rockcress) (Eukaryotes > Plants > Eudicots > Mustard family)
The steps and any description are KEGG's general ones. This genome's genes are matched to them by orthology.
Class: Metabolism > Carbohydrate metabolism

Isoleucine biosynthesis, pyruvate => 2-oxobutanoate (module M00535, partly present)
1) Pyruvate => (R)-2-Methylmalate. Reaction R07399. No gene is listed for this step.
2) (R)-2-Methylmalate <=> 2-Methylmaleate. (R)-2-Methylmalate <=> 2-Methylmaleate + H2O (R03896, EC 4.2.1.35). Catalysed by 3-isopropylmalate/(R)-2-methylmalate dehydratase large subunit: 9299319; 3-isopropylmalate/(R)-2-methylmalate dehydratase small subunit: 9316090.
3) 2-Methylmaleate <=> D-erythro-3-Methylmalate. 2-Methylmaleate + H2O <=> D-erythro-3-Methylmalate (R03898, EC 4.2.1.35). Catalysed by 3-isopropylmalate/(R)-2-methylmalate dehydratase large subunit: 9299319; 3-isopropylmalate/(R)-2-methylmalate dehydratase small subunit: 9316090.
4) D-erythro-3-Methylmalate <=> 2-Oxobutanoate. 2-Oxobutanoate + CO2 + NADH + H+ <=> D-erythro-3-Methylmalate + NAD+ (R00994, EC 1.1.1.85). Catalysed by 3-isopropylmalate dehydrogenase: 9325350, 9325349.

Further reactions
* Pyruvate => (S)-2-Acetolactate. (S)-2-Acetolactate + CO2 <=> 2 Pyruvate (R00226, EC 2.2.1.6). Catalysed by acetolactate synthase I/II/III large subunit: 9311981; acetolactate synthase I/III small subunit: 9317264, 9309835.

Compounds on the reference map, across all species
Pyruvate; Acetyl-CoA; L-Glutamate; 2-Oxoglutarate; Acetate; Glyoxylate; Propanoyl-CoA; 2-Oxobutanoate; cis-Aconitate; Itaconate; Itaconyl-CoA; 4-Methylene-L-glutamate; (R)-Acetoin; (3S)-Citramalyl-CoA; 4-Methylene-L-glutamine; Mesaconate; 2-Methylmaleate; trans-Aconitate; (R)-2-Methylmalate; (S)-2-Methylmalate; 2-Hydroxyglutarate; Propanoyl phosphate; L-threo-3-Methylaspartate; (S)-2-Acetolactate; L-erythro-3-Methylmalyl-CoA; 2-Methylfumaryl-CoA; L-threo-3-Methylmalate; Methyloxaloacetate; D-threo-3-Methylmalate; D-erythro-3-Methylmalate; Parapyruvate; 4-Hydroxy-4-methylglutamate; 4-Methylene-2-oxoglutarate; 4-Methyl-L-glutamate; 2-Hydroxyparaconate

Related pathways
* Glycolysis / Gluconeogenesis; Citrate cycle (TCA cycle); Alanine, aspartate and glutamate metabolism; Valine, leucine and isoleucine biosynthesis; Pyruvate metabolism; Propanoate metabolism; Nicotinate and nicotinamide metabolism
